Molybdopterin biosynthesis in Rhizocola hellebori

Class: Cofactor biosynthesis. Proteins placed by automatic annotation (unreviewed entries).

Member: molybdopterin molybdotransferase (EC 2.10.1.1). Genes: Rhe02_70000 (A0A8J3QG89), moeA (Rhe02_71790, A0A8J3QGB6), Rhe02_11510 (A0A8J3VD05)
  adenylyl-molybdopterin + molybdate = Mo-molybdopterin + AMP + H(+) [RHEA:35047]
Member: GTP 3',8-cyclase (EC 4.1.99.22). Genes: moaA (Rhe02_92410, A0A8J3QHE5)
  GTP + AH2 + S-adenosyl-L-methionine = (8S)-3',8-cyclo-7,8-dihydroguanosine 5'-triphosphate + 5'-deoxyadenosine + L-methionine + A + H(+) [RHEA:49576]
Member: cyclic pyranopterin monophosphate synthase (EC 4.6.1.17). Genes: moaC (Rhe02_70020, A0A8J3VJP9)
  (8S)-3',8-cyclo-7,8-dihydroguanosine 5'-triphosphate = cyclic pyranopterin phosphate + diphosphate [RHEA:49580]
Other members. Genes: Rhe02_70010 (A0A8J3VJ10)
